# LOC100496780
Organism: Xenopus tropicalis

Receptors in cell-cell communication lists:
cmklr1: listed by ConnectomeDB2025; inferred from the human pair; PMID 29853563